O-Antigen nucleotide sugar biosynthesis - Halorarum salinum
KEGG pathway halu00541
Organism: Halorarum salinum (Prokaryotes > Archaea > Methanobacteriota > Halorarum)
Genes are placed on KEGG's reference pathway by orthology. The organism may not use every step.
Only part of this genome's gene assignments is listed here.
Class: Metabolism > Glycan biosynthesis and metabolism

[UDP-ManNAcA biosynthesis, UDP-GlcNAc => UDP-ManNAcA (module M01014, complete in this genome)]
Step 1: UDP-N-acetyl-alpha-D-glucosamine <=> UDP-N-acetyl-D-mannosamine (R00420, EC 5.1.3.14). Catalysed by UDP-N-acetylglucosamine 2-epimerase (non-hydrolysing): wecB (HUG12_04830), wecB (HUG12_21355).
Step 2: UDP-N-acetyl-D-mannosamine => UDP-N-acetyl-D-mannosaminouronate. UDP-N-acetyl-D-mannosamine + 2 NAD+ + H2O <=> UDP-N-acetyl-D-mannosaminouronate + 2 NADH + 2 H+ (R03317, EC 1.1.1.336). Catalysed by UDP-N-acetyl-D-mannosaminuronic acid dehydrogenase: HUG12_04825.

[UDP-GalNAcA biosynthesis, UDP-GlcNAc => UDP-GalNAcA (module M01036, partly present)]
Step 1: UDP-N-acetyl-alpha-D-glucosamine => UDP-N-acetyl-2-amino-2-deoxy-D-glucuronate. UDP-N-acetyl-alpha-D-glucosamine + 2 NAD+ + H2O <=> UDP-N-acetyl-2-amino-2-deoxy-D-glucuronate + 2 NADH + 2 H+ (R00421, EC 1.1.1.136). Catalysed by UDP-N-acetyl-D-glucosamine/UDP-N-acetyl-D-galactosamine dehydrogenase: HUG12_00955.
Step 2: UDP-N-acetyl-2-amino-2-deoxy-D-glucuronate <=> UDP-N-acetyl-D-galactosaminuronic acid. Reaction R08706.
Step 3: From the substrate of step 1: UDP-N-acetyl-alpha-D-glucosamine => UDP-N-acetyl-D-galactosamine. Reaction R00418.
Step 4: UDP-N-acetyl-D-galactosamine => UDP-N-acetyl-D-galactosaminuronic acid. UDP-N-acetyl-D-galactosamine + 2 NAD+ + H2O <=> UDP-N-acetyl-D-galactosaminuronic acid + 2 NADH + 2 H+ (R06894, EC 1.1.1.-). Catalysed by UDP-N-acetyl-D-glucosamine/UDP-N-acetyl-D-galactosamine dehydrogenase: HUG12_00955.

[Further reactions]
UDP-glucose => UDP-glucuronate. UDP-glucose + H2O + 2 NAD+ <=> UDP-glucuronate + 2 NADH + 2 H+ (R00286, EC 1.1.1.22). Catalysed by UDPglucose 6-dehydrogenase: HUG12_17500.
D-Glucose 1-phosphate => dTDP-glucose. dTTP + D-Glucose 1-phosphate <=> Diphosphate + dTDP-glucose (R02328, EC 2.7.7.24). Catalysed by glucose-1-phosphate thymidylyltransferase: HUG12_04895, HUG12_14800, HUG12_17370; UDP-N-acetylglucosamine diphosphorylase / glucose-1-phosphate thymidylyltransferase / UDP-N-acetylgalactosamine diphosphorylase / glucosamine-1-phosphate N-acetyltransferase / galactosamine-1-phosphate N-acetyltransferase: HUG12_01005, HUG12_01615, HUG12_21255.
UDP-2,3-diacetamido-2,3-dideoxy-alpha-D-glucuronate <=> UDP-2,3-diacetamido-2,3-dideoxy-alpha-D-mannuronate (R09600, EC 5.1.3.23). Catalysed by UDP-GlcNAc3NAcA epimerase: wecB.
GDP-4-dehydro-6-deoxy-D-mannose => GDP-4-amino-4,6-dideoxy-alpha-D-mannose. GDP-4-amino-4,6-dideoxy-alpha-D-mannose + 2-Oxoglutarate <=> GDP-4-dehydro-6-deoxy-D-mannose + L-Glutamate (R10460, EC 2.6.1.102). Catalysed by perosamine synthetase: HUG12_00935, HUG12_20285.
D-Mannose 1-phosphate <=> GDP-mannose. GTP + D-Mannose 1-phosphate <=> Diphosphate + GDP-mannose (R00885, EC 2.7.7.13). Catalysed by mannose-1-phosphate guanylyltransferase: HUG12_02455.
N-Acetyl-alpha-D-glucosamine 1-phosphate => UDP-N-acetyl-alpha-D-glucosamine. UTP + N-Acetyl-alpha-D-glucosamine 1-phosphate <=> Diphosphate + UDP-N-acetyl-alpha-D-glucosamine (R00416, EC 2.7.7.23). Catalysed by UDP-N-acetylglucosamine diphosphorylase / glucose-1-phosphate thymidylyltransferase / UDP-N-acetylgalactosamine diphosphorylase / glucosamine-1-phosphate N-acetyltransferase / galactosamine-1-phosphate N-acetyltransferase: HUG12_01005, HUG12_01615, HUG12_21255.

[Modules complete in this genome]
UDP-ManNAcA biosynthesis, UDP-GlcNAc => UDP-ManNAcA (M01014)
